Pyrimidine catabolism in Mobiluncus curtisii ATCC 51333
Subsystem of AGORA2 Mobiluncus curtisii ATCC 51333, a genome-scale metabolic model of Mobiluncus curtisii ATCC 51333, version 2.01. It holds 7 reactions and 6 genes.
Reactions are grouped by the subsystem they have in other AGORA2 strains.

- 2-Deoxy-5-hydroxymethylcytidine-5-diphosphate + ATP ⇌ 2-Deoxy-5-hydroxymethylcytidine-5-triphosphate + ADP in the cytoplasm. ATP:2-deoxy-5-hydroxymethylcytidine-5-diphosphate phosphotransferase, encoded by WP_004009915.1.
- Cytidine + Water + proton → Ammonium + Uridine in the cytoplasm. Cytidine Deaminase (EC 3.5.4.5), encoded by HMPREF0388_RS07390.
- Deoxycytidine + Water + proton → Deoxyuridine + Ammonium in the cytoplasm. Deoxycytidine Deaminase (EC 3.5.4.5), encoded by HMPREF0388_RS07390.
- dUTP + Water → dUMP + proton + Diphosphate in the cytoplasm. DUTP Diphosphatase (EC 3.6.1.-, 3.6.1.23, 3.6.1.9), encoded by HMPREF0388_RS00020.
- hydrogenphosphate + Thymidine ⇌ 2-Deoxy-D-ribose 1-phosphate + Thymine in the cytoplasm. Thymidine Phosphorylase (EC 2.4.2.2, 2.4.2.4), encoded by WP_036368307.1 or HMPREF0388_RS00430.
- proton + Nicotinamide adenine dinucleotide - reduced + Thymine → 5,6-dihydrothymine + Nicotinamide adenine dinucleotide in the cytoplasm. 5, 6-Dihydrothymine:NAD+ Oxidoreductase (EC 1.3.1.1), encoded by WP_004009510.1.
- 5,6-dihydrouracil + Nicotinamide adenine dinucleotide → proton + Nicotinamide adenine dinucleotide - reduced + uracil in the cytoplasm. 5, 6-Dihydrouracil:NAD+ Oxidoreductase (EC 1.3.1.1), encoded by WP_004009510.1.